Pathway: Teichoic acid biosynthesis - Mycobacterium heckeshornense
KEGG pathway mhek00552
Organism: Mycobacterium heckeshornense (Prokaryotes > Bacteria > Actinomycetota > Mycobacterium)
Derived from the reference map by orthology, which does not show that the pathway is active here.
Class: Metabolism > Glycan biosynthesis and metabolism

Reactions:
  di-trans,poly-cis-Undecaprenyl diphosphate => di-trans,poly-cis-Undecaprenyl phosphate. di-trans,poly-cis-Undecaprenyl diphosphate + H2O <=> di-trans,poly-cis-Undecaprenyl phosphate + Orthophosphate (R05627, EC 3.6.1.27). Catalysed by undecaprenyl-diphosphatase: uppP (JMUB5695_02224).
  UDP-N-acetyl-D-glucosamine + di-trans,poly-cis-Undecaprenyl phosphate => N-Acetyl-alpha-D-glucosaminyl-diphospho-ditrans,octacis-undecaprenol. UDP-N-acetyl-D-glucosamine + di-trans,poly-cis-Undecaprenyl phosphate <=> N-Acetyl-alpha-D-glucosaminyl-diphospho-ditrans,octacis-undecaprenol + UMP (R12859, EC 2.7.8.33). Catalysed by UDP-GlcNAc:undecaprenyl-phosphate/decaprenyl-phosphate GlcNAc-1-phosphate transferase: wecA (JMUB5695_01697).
